NAD(+) biosynthesis in Hyphomonas adhaerens MHS-3

Class: Cofactor biosynthesis. Proteins placed by automatic annotation (unreviewed entries).

Sub-pathway: iminoaspartate from L-aspartate (oxidase route)
Step 1 of 1: L-aspartate oxidase (EC 1.4.3.16). Genes: HAD_15237 (A0A069E653)
  L-aspartate + O2 = iminosuccinate + H2O2 [RHEA:25876]

Sub-pathway: quinolinate from iminoaspartate
Step 1 of 1: quinolinate synthase (EC 2.5.1.72). Genes: nadA (HAD_15227, A0A069E142)
  iminosuccinate + dihydroxyacetone phosphate = quinolinate + phosphate + 2 H2O + H(+) [RHEA:25888]

Sub-pathway: nicotinate D-ribonucleotide from quinolinate
Step 1 of 1: nicotinate-nucleotide diphosphorylase (carboxylating) (EC 2.4.2.19). Genes: HAD_15242 (A0A069E0X6)
  nicotinate beta-D-ribonucleotide + CO2 + diphosphate = quinolinate + 5-phospho-alpha-D-ribose 1-diphosphate + 2 H(+) [RHEA:12733]

Sub-pathway: deamido-NAD(+) from nicotinate D-ribonucleotide
Step 1 of 1: nicotinate-nucleotide adenylyltransferase (EC 2.7.7.18). Genes: nadD (HAD_03435, A0A069E3I7)
  nicotinate beta-D-ribonucleotide + ATP + H(+) = deamido-NAD(+) + diphosphate [RHEA:22860]

Sub-pathway: NAD(+) from deamido-NAD(+) (L-Gln route)
Step 1 of 1: NAD(+) synthase (glutamine-hydrolyzing) (EC 6.3.5.1). Genes: nadE (HAD_01010, A0A069E2F0)
  deamido-NAD(+) + L-glutamine + ATP + H2O = L-glutamate + AMP + diphosphate + NAD(+) + H(+) [RHEA:24384]
